MapMan bin: Vesicle trafficking > anterograde trafficking > vesicle tethering > TRAPP-I tethering complex > component TRAPPC5/TRS31
Species: Marchantia polymorpha
Database: MapMan bin assignment (MapMan store resource 538)
Identifier: 22.1.3.1.5
Parent bin: Vesicle trafficking > anterograde trafficking > vesicle tethering > TRAPP-I tethering complex

Genes assigned to this bin (1):
- mapoly0012s0171
